Organism: Lonicera japonica
Source: MapMan bin assignment (PLAZA 5.0)

Genes assigned to this bin (5):
Lj2C16G3, Lj2A1021G43, Lj2A114T40, Lj2A11G48, Lj3A983T60

MapMan bin: Secondary metabolism > phenolics > p-coumaroyl-CoA biosynthesis > phenylalanine ammonia lyase activity > phenylalanine ammonia lyase (PAL)
Identifier: 9.2.1.1.1
Parent bin: Secondary metabolism > phenolics > p-coumaroyl-CoA biosynthesis > phenylalanine ammonia lyase activity
